# Starch and sucrose metabolism - Methanothrix soehngenii
KEGG pathway mcj00500
Organism: Methanothrix soehngenii (Prokaryotes > Archaea > Methanobacteriota > Methanothrix)
The steps and any description are KEGG's general ones. This genome's genes are matched to them by orthology.
Class: Metabolism > Carbohydrate metabolism

[Glycogen degradation, glycogen => glucose-6P (module M00855, partly present)]
Step 1: Starch => D-Glucose 1-phosphate. Starch + Orthophosphate <=> Amylose + D-Glucose 1-phosphate (R02111, EC 2.4.1.1). Catalysed by glycogen phosphorylase: agpA (MCON_0098), MCON_2876.
Step 2: D-Glucose 1-phosphate <=> D-Glucose 6-phosphate (R08639, EC 5.4.2.2). Catalysed by phosphomannomutase / phosphoglucomutase: MCON_0725.

[Further reactions]
UDP-glucose => Amylose. UDP-glucose + Amylose <=> UDP + Amylose (R00292, EC 2.4.1.11). Catalysed by glycogen synthase: MCON_1485.
D-Glucose 6-phosphate <=> D-Fructose 6-phosphate (R00771, EC 5.3.1.9). Catalysed by glucose-6-phosphate isomerase, archaeal: pgiA (MCON_2977).
Starch <=> Dextrin + Maltose (R02112, EC 3.2.1.1). Catalysed by alpha-amylase: MCON_0894.
Maltodextrin => Maltose. Maltodextrin + H2O <=> Maltose (R11262, EC 3.2.1.1). Catalysed by alpha-amylase: MCON_0894.

[Compounds on the reference map, across all species]
UDP-glucose; D-Glucose; D-Fructose 6-phosphate; Sucrose; D-Glucose 6-phosphate; D-Fructose; D-Glucose 1-phosphate; Cellobiose; Maltose; Isomaltose; Starch; Dextran; GDP-glucose; ADP-glucose; CDP-glucose; beta-D-Glucose 1-phosphate; alpha,alpha'-Trehalose 6-phosphate; Amylose; Dextrin; Cellulose; beta-D-Glucoside; 1,3-beta-D-Glucan; Cyclomaltodextrin; alpha,alpha-Trehalose; alpha-D-Glucose 1,6-bisphosphate; Levanbiose; Cellodextrin; Maltodextrin; Sucrose 6'-phosphate; Maltose 6'-phosphate; (2,1-beta-D-Fructosyl)n; 6-Phospho-beta-D-glucosyl-(1,4)-D-glucose; 3-Ketosucrose; Levan; 1-alpha-D-[(1->4)-alpha-D-Glucosyl](n-1)-alpha-D-glucopyranoside; Sucrose 6-phosphate; alpha-Maltose 1-phosphate

[Related pathways]
Glycolysis / Gluconeogenesis; Amino sugar and nucleotide sugar metabolism
